# Biosynthesis of unsaturated fatty acids - Cryptococcus decagattii
KEGG pathway cdec01040
Organism: Cryptococcus decagattii (Eukaryotes > Fungi > Basidiomycetes > Tremellomycetes)
Genes are placed on KEGG's reference pathway by orthology. The organism may not use every step.
Class: Metabolism > Lipid metabolism

beta-Oxidation, peroxisome, VLCFA (module M00861, partly present)
(1) (6Z,9Z,12Z,15Z,18Z,21Z)-Tetracosahexaenoyl-CoA => (2E,6Z,9Z,12Z,15Z,18Z,21Z)-Tetracosaheptaenoyl-CoA. (6Z,9Z,12Z,15Z,18Z,21Z)-Tetracosahexaenoyl-CoA + Oxygen <=> (2E,6Z,9Z,12Z,15Z,18Z,21Z)-Tetracosaheptaenoyl-CoA + Hydrogen peroxide (R07934, EC 1.3.3.6). Catalysed by acyl-CoA oxidase: IAS62_005416 (89992186).
(2) (2E,6Z,9Z,12Z,15Z,18Z,21Z)-Tetracosaheptaenoyl-CoA => (3R,6Z,9Z,12Z,15Z,18Z,21Z)-3-Hydroxytetracosahexaenoyl-CoA. Reaction R07935. No gene is listed for this step.
(3) (3R,6Z,9Z,12Z,15Z,18Z,21Z)-3-Hydroxytetracosahexaenoyl-CoA => (6Z,9Z,12Z,15Z,18Z,21Z)-3-Oxotetracosahexaenoyl-CoA. Reaction R07936. No gene is listed for this step.
(4) (6Z,9Z,12Z,15Z,18Z,21Z)-3-Oxotetracosahexaenoyl-CoA => (4Z,7Z,10Z,13Z,16Z,19Z)-Docosahexaenoyl-CoA. (4Z,7Z,10Z,13Z,16Z,19Z)-Docosahexaenoyl-CoA + Acetyl-CoA <=> CoA + (6Z,9Z,12Z,15Z,18Z,21Z)-3-Oxotetracosahexaenoyl-CoA (R07937, EC 2.3.1.16). Catalysed by acetyl-CoA acyltransferase 1: IAS62_000773 (89987549), IAS62_001950 (89988724).
(5) New starting compound: (6Z,9Z,12Z,15Z,18Z)-Tetracosapentaenoyl-CoA => (2E,6Z,9Z,12Z,15Z,18Z)-Tetracosahexaenoyl-CoA. (6Z,9Z,12Z,15Z,18Z)-Tetracosapentaenoyl-CoA + Oxygen <=> (2E,6Z,9Z,12Z,15Z,18Z)-Tetracosahexaenoyl-CoA + Hydrogen peroxide (R07950, EC 1.3.3.6). Catalysed by acyl-CoA oxidase: IAS62_005416.
(6) (2E,6Z,9Z,12Z,15Z,18Z)-Tetracosahexaenoyl-CoA => (3R,6Z,9Z,12Z,15Z,18Z)-3-Hydroxytetracosapentaenoyl-CoA. Reaction R07951. No gene is listed for this step.
(7) (3R,6Z,9Z,12Z,15Z,18Z)-3-Hydroxytetracosapentaenoyl-CoA => (6Z,9Z,12Z,15Z,18Z)-3-Oxotetracosapentaenoyl-CoA. Reaction R07952. No gene is listed for this step.
(8) (6Z,9Z,12Z,15Z,18Z)-3-Oxotetracosapentaenoyl-CoA => (4Z,7Z,10Z,13Z,16Z)-Docosapentaenoyl-CoA. (4Z,7Z,10Z,13Z,16Z)-Docosapentaenoyl-CoA + Acetyl-CoA <=> CoA + (6Z,9Z,12Z,15Z,18Z)-3-Oxotetracosapentaenoyl-CoA (R07953, EC 2.3.1.16). Catalysed by acetyl-CoA acyltransferase 1: IAS62_000773, IAS62_001950.

Further reactions
  3-Oxostearoyl-CoA + NADPH + H+ => NADP+ + 3-Hydroxyoctadecanoyl-CoA. 3-Oxostearoyl-CoA + NADPH + H+ <=> 3-Hydroxyoctadecanoyl-CoA + NADP+ (R07759, EC 1.1.1.330). Catalysed by 17beta-estradiol 17-dehydrogenase / very-long-chain 3-oxoacyl-CoA reductase: IAS62_006129 (89992898).
  3-Hydroxyoctadecanoyl-CoA => (2E)-Octadecenoyl-CoA. 3-Hydroxyoctadecanoyl-CoA <=> (2E)-Octadecenoyl-CoA + H2O (R07760, EC 4.2.1.134). Catalysed by very-long-chain (3R)-3-hydroxyacyl-CoA dehydratase: IAS62_004662 (89991434).
  NADPH + H+ + (2E)-Octadecenoyl-CoA => Stearoyl-CoA. (2E)-Octadecenoyl-CoA + NADPH + H+ <=> Stearoyl-CoA + NADP+ (R07761, EC 1.3.1.93). Catalysed by very-long-chain enoyl-CoA reductase: IAS62_004547 (89991319).
  Stearoyl-CoA => Oleoyl-CoA. Stearoyl-CoA + 2 Ferrocytochrome b5 + Oxygen + 2 H+ <=> Oleoyl-CoA + 2 Ferricytochrome b5 + 2 H2O (R02222, EC 1.14.19.1). Catalysed by stearoyl-CoA desaturase (Delta-9 desaturase): IAS62_000124 (89986900).
  Links Oleoyl-CoA and Linoleoyl-CoA. Oleoyl-CoA + 2 Ferrocytochrome b5 + Oxygen + 2 H+ <=> Linoleoyl-CoA + 2 Ferricytochrome b5 + 2 H2O (R11043, EC 1.14.19.6). Catalysed by omega-6 fatty acid desaturase / acyl-lipid omega-6 desaturase (Delta-12 desaturase): IAS62_000390 (89987166).
  Palmitoyl-CoA => Palmitoleoyl-CoA. Palmitoyl-CoA + 2 Ferrocytochrome b5 + Oxygen + 2 H+ <=> Palmitoleoyl-CoA + 2 Ferricytochrome b5 + 2 H2O (R12173, EC 1.14.19.1). Catalysed by stearoyl-CoA desaturase (Delta-9 desaturase): IAS62_000124.
